Protein glycosylation in Chrysochromulina tobinii

Class: Protein modification. Proteins placed by automatic annotation (unreviewed entries).

Member: alpha-1,3-mannosyl-glycoprotein 2-beta-N-acetylglucosaminyltransferase (EC 2.4.1.101). Genes: Ctob_000542 (A0A0M0J4S6), Ctob_005609 (A0A0M0JBC7)
  N(4)-(alpha-D-Man-(1->3)-[alpha-D-Man-(1->3)-[alpha-D-Man-(1->6)]-alpha-D-Man-(1->6)]-beta-D-Man-(1->4)-beta-D-GlcNAc-(1->4)-beta-D-GlcNAc)-L-asparaginyl-[protein] (N-glucan mannose isomer 5A1,2) + UDP-N-acetyl-alpha-D-glucosamine = N(4)-{beta-D-GlcNAc-(1->2)-alpha-D-Man-(1->3)-[alpha-D-Man-(1->3)-[alpha-D-Man-(1->6)]-alpha-D-Man-(1->6)]-beta-D-Man-(1->4)-beta-D-GlcNAc-(1->4)-beta-D-GlcNAc}-L-asparaginyl-[protein] + UDP + H(+) [RHEA:11456]
Member: dolichyl-phosphate beta-D-mannosyltransferase (EC 2.4.1.83). Genes: Ctob_015735 (A0A0M0LQ63)
  a di-trans,poly-cis-dolichyl phosphate + GDP-alpha-D-mannose = a di-trans,poly-cis-dolichyl beta-D-mannosyl phosphate + GDP [RHEA:21184]
Member: dolichyl-diphosphooligosaccharide--protein glycotransferase (EC 2.4.99.18). Genes: Ctob_001180 (A0A0M0JAE4), Ctob_008525 (A0A0M0JI33)
  a di-trans,poly-cis-dolichyl diphosphooligosaccharide + L-asparaginyl-[protein] = N(4)-(oligosaccharide-(1->4)-N-acetyl-beta-D-glucosaminyl-(1->4)-N-acetyl-beta-D-glucosaminyl)-L-asparaginyl-[protein] + a di-trans,poly-cis-dolichyl diphosphate + H(+) [RHEA:22980]
Member: dolichyl-P-Man:Man7GlcNAc2-PP-dolichol alpha-1,6-mannosyltransferase (EC 2.4.1.260). Genes: Ctob_008962 (A0A0M0JG03)
  an alpha-D-Man-(1->2)-alpha-D-Man-(1->2)-alpha-D-Man-(1->3)-[alpha-D-Man-(1->2)-alpha-D-Man-(1->3)-alpha-D-Man-(1->6)]-beta-D-Man-(1->4)-beta-D-GlcNAc-(1->4)-alpha-D-GlcNAc-diphospho-di-trans,poly-cis-dolichol + a di-trans,poly-cis-dolichyl beta-D-mannosyl phosphate = an alpha-D-Man-(1->2)-alpha-D-Man-(1->2)-alpha-D-Man-(1->3)-[alpha-D-Man-(1->2)-alpha-D-Man-(1->3)-[alpha-D-Man-(1->6)]-alpha-D-Man-(1->6)]-beta-D-Man-(1->4)-beta-D-GlcNAc-(1->4)-alpha-D-GlcNAc-diphospho-di-trans,poly-cis-dolichol + a di-trans,poly-cis-dolichyl phosphate + H(+) [RHEA:29535]
Other members. Genes: Ctob_000621 (A0A0M0J828), Ctob_007299 (A0A0M0JG16), Ctob_006814 (A0A0M0JII5), Ctob_011796 (A0A0M0JJ41), Ctob_013444 (A0A0M0JK30), Ctob_002779 (A0A0M0JN94), Ctob_007857 (A0A0M0JUK2), Ctob_010832 (A0A0M0JYA7), Ctob_006420 (A0A0M0K2T0), Ctob_012359 (A0A0M0LRS0)
